Organism: Pan paniscus. Proteins placed by automatic annotation (unreviewed entries).

Sub-pathway: CTP from UDP
Step 2 of 2: CTP synthase (glutamine hydrolyzing) (EC 6.3.4.2). Genes: ENSPPAG00000028405.1 (A0A2R9A3V1), ENSPPAG00000031030.1 (A0A2R9AJL3)
  UTP + L-glutamine + ATP + H2O = CTP + L-glutamate + ADP + phosphate + 2 H(+) [RHEA:26426]

Pathway: CTP biosynthesis via de novo pathway (pyrimidine metabolism) in Pan paniscus.
